Pathway: Carbapenem biosynthesis - Ornithinimicrobium faecis
KEGG pathway ofa00332
Organism: Ornithinimicrobium faecis (Prokaryotes > Bacteria > Actinomycetota > Ornithinimicrobium)
The steps and any description are KEGG's general ones. This genome's genes are matched to them by orthology.
Class: Metabolism > Biosynthesis of other secondary metabolites

Carbapenems are broad-spectrum beta-lactam antibiotics, which are often considered as the antibiotics of last resort. A naturally occurring carbapenem, thienamycin, was first discovered in Streptomyces cattleya. This diagram shows how a simple carbapenem, carbapenem-3-carboxylate, is synthesized from malonyl-CoA and pyrroline-5-carboxylate. For structurally complex carbapenems, such as thienamycin, olivanic acid, epi-thienamycin and carbapenems of the OA-6129 group, uncertainty remains about the mechanism and timing for the inversion of the C-5 carbapenam bridgehead, the desaturation of the C-2/C-3 bond and the attachment of the C-2 and C-6 side chains.

## Reactions
  L-Glutamate => L-Glutamyl 5-phosphate. ATP + L-Glutamate <=> ADP + L-Glutamyl 5-phosphate (R00239, EC 2.7.2.11). Catalysed by glutamate 5-kinase: proB (NF556_12910).
  L-Glutamyl 5-phosphate => L-Glutamate 5-semialdehyde. L-Glutamate 5-semialdehyde + Orthophosphate + NADP+ <=> L-Glutamyl 5-phosphate + NADPH + H+ (R03313, EC 1.2.1.41). Catalysed by glutamate-5-semialdehyde dehydrogenase: NF556_12905.
